Glutathione biosynthesis in Plasmodium vinckei petteri

Class: Sulfur metabolism. Proteins placed by automatic annotation (unreviewed entries).

Sub-pathway: glutathione from L-cysteine and L-glutamate
Step 2 of 2: glutathione synthase (EC 6.3.2.3). Genes: PVPCR_1101210 (W7AMX3)
  gamma-L-glutamyl-L-cysteine + glycine + ATP = glutathione + ADP + phosphate + H(+) [RHEA:13557]

Not placed at a step:
Other members. Genes: PVPCR_0801920 (W7B2N8)
